phosphatidylcholine biosynthesis II

Organism: Prunus avium
Source: SweetcherryCyc enzyme list, placed on PMN pathways by enzyme name (computationally predicted pathway/genome database)

Reactions in order:
1. S-adenosyl-L-methionine + O-phosphoethanolamine => H+ + S-adenosyl-L-homocysteine + N-methylethanolamine phosphate (EC 2.1.1.103; 2.1.1.103-RXN)
   enzyme: phosphoethanolamine N-methyltransferase, encoded by PAV_SC0000040.1_G670.1.MK, PAV_SC0000103.1_G660.1.MK, PAV_SC0000119.1_G500.1.MK, PAV_SC0000583.1_G830.1.MK
2. S-adenosyl-L-methionine + N-methylethanolamine phosphate => H+ + N-dimethylethanolamine phosphate + S-adenosyl-L-homocysteine (EC 2.1.1.103; RXN-5642)
   no enzyme is linked to this step in the database
3. S-adenosyl-L-methionine + N-dimethylethanolamine phosphate => H+ + phosphocholine + S-adenosyl-L-homocysteine (EC 2.1.1.103; RXN-5643)
   no enzyme is linked to this step in the database
4. H+ + phosphocholine + CTP => CDP-choline + diphosphate (EC 2.7.7.15; 2.7.7.15-RXN)
   enzyme: CTP:phosphocholine cytidylyltransferase, encoded by PAV_SC0004835.1_G020.1.MK, PAV_SC0001543.1_G020.1.MK, PAV_CO4063235.1_G010.1.BR
5. a 1,2-diacyl-sn-glycerol + CDP-choline => a phosphatidylcholine + CMP + H+ (EC 2.7.8.2; RXN-5781)
   enzyme: diacylglycerol cholinephosphotransferase, encoded by PAV_SC0001518.1_G810.1.MK, PAV_SC0002183.1_G040.1.MK, PAV_SC0002183.1_G050.1.MK, PAV_SC0000557.1_G1030.1.MK

Genes (11): PAV_SC0000040.1_G670.1.MK, PAV_SC0000103.1_G660.1.MK, PAV_SC0000119.1_G500.1.MK, PAV_SC0000583.1_G830.1.MK, PAV_SC0004835.1_G020.1.MK, PAV_SC0001543.1_G020.1.MK, PAV_CO4063235.1_G010.1.BR, PAV_SC0001518.1_G810.1.MK, PAV_SC0002183.1_G040.1.MK, PAV_SC0002183.1_G050.1.MK, PAV_SC0000557.1_G1030.1.MK

Identifier: PWY4FS-2
Pathway class: Phosphatidylcholine Biosynthesis
Evidence in the reference record: experimental
References: PMID 11115895, 16666464, 16666397, 7998981

Summary (from the reference record of this pathway):
Phosphatidylcholine is one of the major constituents of membrane phospholipids (see superpathway of phospholipid biosynthesis II (plants)). The phosphatidylcholine biosynthetic pathways vary among different organisms. There are at least four alternative routes have been reported in plants. Two additional routes were reported in animals[PMID 438165] and bacteria[PMID 10858449]. 1) The Kennedy pathway (phosphatidylcholine biosynthesis I) depends on choline kinase and on the availability of choline. 2) The second pathway (depicted here) depends on three consecutive N-methylation steps that are carried out on phospho-bases, phosphoethanolamine, phospho-N-methylethanolamine, and phospho-N-dimethylethanolamine. 3) The third pathway (phosphatidylcholine biosynthesis III) depends on an initial N-methylation with phospho-base phosphoethanolamine, and followed by two downstream N-methylations on phosphatidyl-bases, phosphatidyl-N-methylethanolamine and phosphatidyl-N-dimethylethanolamine. In plants, phosphatidyl-N-methylethanolamine is believed to be derived from CDP-methylethanolamine, whereas in animals, it is a direct methylation product from phosphatidylethanolamine[PMID 438165]. 4) The forth pathway (phosphatidylcholine biosynthesis IV) depends on two N-methylations with phospho-base phosphoethanolamine and phospho-N-methylethanolamine, followed by a downstream N-methylation on phosphatidyl-base phosphatidyl-N-dimethylethanolamine. Radio tracer experiments with crude cell extracts suggested such a pathway in Lemna and carrot[PMID 16666464], but not in soybean. An Arabidopsis gene (AtNMT1) was isolated through functional complementation of a yeast mutant deficient in phosphatidylcholine. Assay of the AtNMT1 recombinant enzyme indicated that it catalyzes three sequential methylations of phosphoethanolamine to form phosphocholine[PMID 11115895].
